L-ascorbate biosynthesis in Nonomuraea muscovyensis

Class: Cofactor biosynthesis. Proteins placed by automatic annotation (unreviewed entries).

Other members. Genes: FHU36_005876 (A0A7X0C909)
